Cellular respiration > oxidative phosphorylation > NADH dehydrogenase complex > module Q (electron output) > component NQO9/TYKY
Saccharum spontaneum, MapMan bin assignment (PLAZA 5.0)

Identifier: 2.4.1.2.4
Parent bin: Cellular respiration > oxidative phosphorylation > NADH dehydrogenase complex > module Q (electron output)

Genes assigned to this bin (3):
- Sspon.01G0028350-1A
- Sspon.01G0029340-1A
- Sspon.01G0029340-2D
